Pathway: Folate transport and metabolism - Acinetobacter junii
KEGG pathway ajn04981
Organism: Acinetobacter junii (Prokaryotes > Bacteria > other Gammaproteobacteria > Acinetobacter)
Projected from a reference pathway through KEGG orthologs, so not all of it need apply to this organism.
Only part of this genome's gene assignments is listed here.
Class: Organismal Systems > Digestive system

Genes
- BVL33_06655: methionine synthase [K00548; EC 2.1.1.13]
- BVL33_15085: thymidylate synthase [K00560; EC 2.1.1.45]
- glyA (BVL33_11025): serine hydroxymethyltransferase [K00600; EC 2.1.2.1]
